Organism: Caballeronia cordobensis. Proteins placed by automatic annotation (unreviewed entries).

Sub-pathway: (S)-tetrahydrodipicolinate from L-aspartate
Step 1 of 4: aspartate kinase (EC 2.7.2.4). Genes: AWB70_04841 (A0A158IJ96)
  L-aspartate + ATP = 4-phospho-L-aspartate + ADP [RHEA:23776]
Step 2 of 4: aspartate-semialdehyde dehydrogenase (EC 1.2.1.11). Genes: asd (AWB70_04773, A0A158IHT4)
  L-aspartate 4-semialdehyde + phosphate + NADP(+) = 4-phospho-L-aspartate + NADPH + H(+) [RHEA:24284]
Step 3 of 4: 4-hydroxy-tetrahydrodipicolinate synthase (EC 4.3.3.7). Genes: dapA (AWB70_04862, A0A158IJJ6)
  L-aspartate 4-semialdehyde + pyruvate = (2S,4S)-4-hydroxy-2,3,4,5-tetrahydrodipicolinate + H2O + H(+) [RHEA:34171]
Step 4 of 4: 4-hydroxy-tetrahydrodipicolinate reductase (EC 1.17.1.8). Genes: dapB (AWB70_05786, A0A158J2J9)
  (S)-2,3,4,5-tetrahydrodipicolinate + NAD(+) + H2O = (2S,4S)-4-hydroxy-2,3,4,5-tetrahydrodipicolinate + NADH + H(+) [RHEA:35323]
  (S)-2,3,4,5-tetrahydrodipicolinate + NADP(+) + H2O = (2S,4S)-4-hydroxy-2,3,4,5-tetrahydrodipicolinate + NADPH + H(+) [RHEA:35331]

Sub-pathway: LL-2,6-diaminopimelate from (S)-tetrahydrodipicolinate (succinylase route)
Step 1 of 3: 2,3,4,5-tetrahydropyridine-2,6-dicarboxylate N-succinyltransferase (EC 2.3.1.117). Genes: dapD (AWB70_01125, A0A158FNG4)
  (S)-2,3,4,5-tetrahydrodipicolinate + succinyl-CoA + H2O = (S)-2-succinylamino-6-oxoheptanedioate + CoA [RHEA:17325]
Step 3 of 3: succinyl-diaminopimelate desuccinylase (EC 3.5.1.18). Genes: dapE (AWB70_01123, A0A158FPQ7)
  N-succinyl-(2S,6S)-2,6-diaminopimelate + H2O = (2S,6S)-2,6-diaminopimelate + succinate [RHEA:22608]

Sub-pathway: DL-2,6-diaminopimelate from LL-2,6-diaminopimelate
Step 1 of 1: diaminopimelate epimerase (EC 5.1.1.7). Genes: dapF (AWB70_00571, A0A158F531)
  (2S,6S)-2,6-diaminopimelate = meso-2,6-diaminopimelate [RHEA:15393]

Sub-pathway: L-lysine from DL-2,6-diaminopimelate
Step 1 of 1: diaminopimelate decarboxylase (EC 4.1.1.20). Genes: lysA (AWB70_06503, A0A158JEW5)
  meso-2,6-diaminopimelate + H(+) = L-lysine + CO2 [RHEA:15101]

Pathway: L-lysine biosynthesis via DAP pathway (amino-acid biosynthesis) in Caballeronia cordobensis.
